# Ascorbate and aldarate metabolism - Drosophila mojavensis
KEGG pathway dmo00053
Organism: Drosophila mojavensis (Eukaryotes > Animals > Insects > Diptera)
Derived from the reference map by orthology, which does not show that the pathway is active here.
Class: Metabolism > Carbohydrate metabolism

Ascorbate biosynthesis, animals, glucose-1P => ascorbate (module M00129, partly present)
(1) D-Glucose 1-phosphate => UDP-glucose. UTP + D-Glucose 1-phosphate <=> Diphosphate + UDP-glucose (R00289, EC 2.7.7.9). Catalysed by UTP--glucose-1-phosphate uridylyltransferase: Dmoj_GI13203.
(2) UDP-glucose => UDP-glucuronate. UDP-glucose + H2O + 2 NAD+ <=> UDP-glucuronate + 2 NADH + 2 H+ (R00286, EC 1.1.1.22). Catalysed by UDPglucose 6-dehydrogenase: Dmoj_GI12367.
(3) UDP-glucuronate <=> beta-D-Glucuronoside. UDP-glucuronate + ROH <=> UDP + beta-D-Glucuronoside (R01383, EC 2.4.1.17). Catalysed by glucuronosyltransferase: Dmoj_GI10122, Dmoj_GI10820, Dmoj_GI11420, Dmoj_GI11811, Dmoj_GI14134, Dmoj_GI14390, Dmoj_GI17058, Dmoj_GI17059, Dmoj_GI17523, Dmoj_GI18315, Dmoj_GI19212, Dmoj_GI19213, Dmoj_GI19214, Dmoj_GI20004, Dmoj_GI20943, Dmoj_GI20954, Dmoj_GI22027, Dmoj_GI22626, Dmoj_GI22627, Dmoj_GI22630, Dmoj_GI23855.
(4) beta-D-Glucuronoside => D-Glucuronate. H2O + beta-D-Glucuronoside <=> D-Glucuronate + Alcohol (R01478, EC 3.2.1.31). Catalysed by beta-glucuronidase: Dmoj_GI20626, Dmoj_GI20627.
(5) D-Glucuronate <=> L-Gulonate. L-Gulonate + NADP+ <=> D-Glucuronate + NADPH + H+ (R01481, EC 1.1.1.2). Catalysed by alcohol dehydrogenase (NADP+): Dmoj_GI23155.
(6) L-Gulonate <=> L-Gulono-1,4-lactone. Reaction R02933. No gene is listed for this step.
(7) L-Gulono-1,4-lactone => Ascorbate. Reaction R03184 then R00647 or R10053. No gene is listed for this step.

Further reactions
  myo-Inositol => D-Glucuronate. myo-Inositol + Oxygen <=> D-Glucuronate + H2O (R01184, EC 1.13.99.1). Catalysed by inositol oxygenase: Dmoj_GI14990.
  UDP-glucuronate => D-Glucuronate. UDP-glucuronate + H2O <=> UDP + D-Glucuronate (R08615, EC 2.4.1.17). Catalysed by glucuronosyltransferase: Dmoj_GI10122, Dmoj_GI10820, Dmoj_GI11420, Dmoj_GI11811, Dmoj_GI14134, Dmoj_GI14390, Dmoj_GI17058, Dmoj_GI17059, Dmoj_GI17523, Dmoj_GI18315, Dmoj_GI19212, Dmoj_GI19213, Dmoj_GI19214, Dmoj_GI20004, Dmoj_GI20943, Dmoj_GI20954, Dmoj_GI22027, Dmoj_GI22626, Dmoj_GI22627, Dmoj_GI22630, Dmoj_GI23855.
  D-Glucuronolactone <=> D-Glucarate. D-Glucuronolactone + NAD+ + 2 H2O <=> D-Glucarate + NADH + H+ (R02957, EC 1.2.1.3). Catalysed by aldehyde dehydrogenase (NAD+): Dmoj_GI17663, Dmoj_GI18106, Dmoj_GI18107, Dmoj_GI23295; aldehyde dehydrogenase family 7 member A1: Dmoj_GI13547.
  2,5-Dioxopentanoate <=> 2-Oxoglutarate. 2,5-Dioxopentanoate + NADP+ + H2O <=> 2-Oxoglutarate + NADPH + H+ (R00264, EC 1.2.1.3). Catalysed by aldehyde dehydrogenase (NAD+): Dmoj_GI17663, Dmoj_GI18106, Dmoj_GI18107, Dmoj_GI23295.
